# Chromatin organisation > post-translational histone modification > histone acetylation > NuA4 histone acetyltransferase complex > TINTIN module

Organism: Glycine max
Source: MapMan bin assignment (PLAZA 5.0)

Chromatin organisation > post-translational histone modification > histone acetylation > NuA4 histone acetyltransferase complex > TINTIN module > component EAF7 (2):
LOC100798948 LOC100306238

Chromatin organisation > post-translational histone modification > histone acetylation > NuA4 histone acetyltransferase complex > TINTIN module > methylation reader component MRG (4):
LOC100777259 LOC100782900 LOC100800645 LOC100808266

Identifier: 12.3.1.1.3
Parent bin: Chromatin organisation > post-translational histone modification > histone acetylation > NuA4 histone acetyltransferase complex
Child terms with annotated genes: Chromatin organisation > post-translational histone modification > histone acetylation > NuA4 histone acetyltransferase complex > TINTIN module > component EAF7 (2); Chromatin organisation > post-translational histone modification > histone acetylation > NuA4 histone acetyltransferase complex > TINTIN module > methylation reader component MRG (4)
